Pathway: Lysosome - Haliotis rufescens (red abalone)
KEGG pathway hrf04142
Organism: Haliotis rufescens (red abalone) (Eukaryotes > Animals > other Protostomes > Mollusks)
Genes are placed on KEGG's reference pathway by orthology. The organism may not use every step.
Class: Cellular Processes > Transport and catabolism

Lysosomes are membrane-delimited organelles in animal cells serving as the cell's main digestive compartment to which all sorts of macromolecules are delivered for degradation. They contain more than 40 hydrolases in an acidic environment (pH of about 5). After synthesis in the ER, lysosomal enzymes are decorated with mannose-6-phosphate residues, which are recognized by mannose-6-phosphate receptors in the trans-Golgi network. They are packaged into clathrin-coated vesicles and are transported to late endosomes. Substances for digestion are acquired by the lysosomes via a series of processes including endocytosis, phagocytosis, and autophagy.

## Genes
124132743: V-type proton ATPase 116 kDa subunit a 4-like isoform X1 [K02154]
124135842: V-type proton ATPase 116 kDa subunit a 1-like isoform X1 [K02154]
124143252: V-type proton ATPase subunit d 1-like [K02146]
124139765: V-type proton ATPase subunit H-like isoform X1 [K02144]
124145890: V-type proton ATPase subunit S1-like [K03662]
124110464: V-type proton ATPase 16 kDa proteolipid subunit c-like [K02155]
124143017: V-type proton ATPase 21 kDa proteolipid subunit c''-like [K03661]
124131479: dmX-like protein 2 isoform X1 [K24155]
124142531: WD repeat-containing protein 7-like isoform X1 [K24738]
124110953: oxidation resistance protein 1-like isoform X1 [K25442]
124131380: lysosomal protective protein-like [K13289; EC 3.4.16.5]
124131632: lysosomal protective protein-like [K13289; EC 3.4.16.5]
124131700: lysosomal protective protein-like [K13289; EC 3.4.16.5]
124131581: cathepsin B-like [K01363; EC 3.4.22.1]
124131582: cathepsin B-like [K01363; EC 3.4.22.1]
124122018: dipeptidyl peptidase 1-like [K01275; EC 3.4.14.1]
124112264: lysosomal aspartic protease-like isoform X1 [K01379; EC 3.4.23.5]
124129105: cysteine proteinase 1-like [K01373; EC 3.4.22.41]
124131860: uncharacterized protein LOC124131860 isoform X1 [K01373; EC 3.4.22.41]
124135182: procathepsin L-like [K01371; EC 3.4.22.38]
124135263: procathepsin L-like [K01371; EC 3.4.22.38]
124135264: procathepsin L-like [K01371; EC 3.4.22.38]
124118401: procathepsin L-like [K01365; EC 3.4.22.15]
124118415: procathepsin L-like [K01365; EC 3.4.22.15]
124118416: procathepsin L-like [K01365; EC 3.4.22.15]
124118418: procathepsin L-like [K01365; EC 3.4.22.15]
124143959: procathepsin L-like [K01365; EC 3.4.22.15]
124143965: procathepsin L-like [K01365; EC 3.4.22.15]
124143966: procathepsin L-like isoform X1 [K01365; EC 3.4.22.15]
124135999: cathepsin L-like [K01365; EC 3.4.22.15]
124113683: procathepsin L-like [K01365; EC 3.4.22.15]
124126643: procathepsin L-like [K01365; EC 3.4.22.15]
124126647: procathepsin L-like [K01365; EC 3.4.22.15]
124127629: digestive cysteine proteinase 1-like isoform X1 [K01365; EC 3.4.22.15]
124116881: procathepsin L-like isoform X1 [K01365; EC 3.4.22.15]
124144467: cathepsin O-like [K01374; EC 3.4.22.42]
124126641: procathepsin L-like [K01368; EC 3.4.22.27]
124126648: procathepsin L-like [K01368; EC 3.4.22.27]
124112862: cathepsin Z-like [K08568; EC 3.4.18.1]
124112863: cathepsin Z-like [K08568; EC 3.4.18.1]
124139827: cathepsin Z-like [K08568; EC 3.4.18.1]
124117809: legumain-like [K01369; EC 3.4.22.34]
124118633: beta-galactosidase-like [K12309; EC 3.2.1.23]
124123086: beta-galactosidase-like [K12309; EC 3.2.1.23]
124132550: lysosomal alpha-glucosidase-like [K12316; EC 3.2.1.20]
124132741: lysosomal alpha-glucosidase-like isoform X1 [K12316; EC 3.2.1.20]
124142695: lysosomal alpha-glucosidase-like [K12316; EC 3.2.1.20]
124122602: lysosomal alpha-glucosidase-like [K12316; EC 3.2.1.20]
124111659: lysosomal alpha-glucosidase-like [K12316; EC 3.2.1.20]
124146098: lysosomal alpha-glucosidase-like [K12316; EC 3.2.1.20]
124146099: lysosomal alpha-glucosidase-like [K12316; EC 3.2.1.20]
124135701: lysosomal acid glucosylceramidase-like isoform X1 [K01201; EC 3.2.1.45]
124143040: alpha-L-iduronidase-like [K01217; EC 3.2.1.76]
124143041: alpha-L-iduronidase-like [K01217; EC 3.2.1.76]
124114669: alpha-L-iduronidase-like [K01217; EC 3.2.1.76]
124148132: alpha-N-acetylgalactosaminidase-like [K01204; EC 3.2.1.49]
124143661: alpha-N-acetylgalactosaminidase-like [K01204; EC 3.2.1.49]
124119945: alpha-N-acetylgalactosaminidase-like [K01204; EC 3.2.1.49]
124148129: alpha-N-acetylgalactosaminidase-like isoform X1 [K01204; EC 3.2.1.49]
124139615: alpha-N-acetylgalactosaminidase-like isoform X2 [K01204; EC 3.2.1.49]
124148942: alpha-N-acetylgalactosaminidase-like [K01204; EC 3.2.1.49]
124148995: alpha-N-acetylgalactosaminidase-like [K01204; EC 3.2.1.49]
124148997: alpha-N-acetylgalactosaminidase-like isoform X2 [K01204; EC 3.2.1.49]
124148998: alpha-N-acetylgalactosaminidase-like [K01204; EC 3.2.1.49]
124129757: alpha-N-acetylgalactosaminidase-like [K01204; EC 3.2.1.49]
125371717: alpha-N-acetylgalactosaminidase-like [K01204; EC 3.2.1.49]
124139616: alpha-N-acetylgalactosaminidase-like [K01204; EC 3.2.1.49]
124139617: alpha-galactosidase A-like [K01204; EC 3.2.1.49]
124135580: alpha-N-acetylglucosaminidase-like isoform X1 [K01205; EC 3.2.1.50]
124135581: alpha-N-acetylglucosaminidase-like [K01205; EC 3.2.1.50]
124116671: galactocerebrosidase-like isoform X1 [K01202; EC 3.2.1.46]
124116721: galactocerebrosidase-like [K01202; EC 3.2.1.46]
124116725: galactocerebrosidase-like [K01202; EC 3.2.1.46]
124116741: galactocerebrosidase-like [K01202; EC 3.2.1.46]
124116744: galactocerebrosidase-like isoform X1 [K01202; EC 3.2.1.46]
124116758: galactocerebrosidase-like [K01202; EC 3.2.1.46]
124116768: galactocerebrosidase-like isoform X1 [K01202; EC 3.2.1.46]
124131421: galactocerebrosidase-like isoform X1 [K01202; EC 3.2.1.46]
124117044: galactocerebrosidase-like [K01202; EC 3.2.1.46]
124117049: galactocerebrosidase-like [K01202; EC 3.2.1.46]
124117386: galactocerebrosidase-like isoform X2 [K01202; EC 3.2.1.46]
124117806: galactocerebrosidase-like [K01202; EC 3.2.1.46]
124118021: galactocerebrosidase-like [K01202; EC 3.2.1.46]
124118031: galactocerebrosidase-like isoform X1 [K01202; EC 3.2.1.46]
124116698: galactocerebrosidase-like [K01202; EC 3.2.1.46]
124128514: beta-glucuronidase-like [K01195; EC 3.2.1.31]
124140231: beta-glucuronidase-like isoform X2 [K01195; EC 3.2.1.31]
124151875: alpha-L-fucosidase-like [K01206; EC 3.2.1.51]
124122573: alpha-L-fucosidase-like [K01206; EC 3.2.1.51]
124136075: alpha-L-fucosidase-like [K01206; EC 3.2.1.51]
124138379: alpha-L-fucosidase-like [K01206; EC 3.2.1.51]
124138388: alpha-L-fucosidase-like [K01206; EC 3.2.1.51]
124138396: alpha-L-fucosidase-like [K01206; EC 3.2.1.51]
124138404: alpha-L-fucosidase-like [K01206; EC 3.2.1.51]
124138440: alpha-L-fucosidase-like [K01206; EC 3.2.1.51]
124126742: alpha-L-fucosidase-like [K01206; EC 3.2.1.51]
124149080: alpha-L-fucosidase-like [K01206; EC 3.2.1.51]
124149081: alpha-L-fucosidase-like [K01206; EC 3.2.1.51]
124149112: alpha-L-fucosidase-like isoform X2 [K01206; EC 3.2.1.51]
124149113: alpha-L-fucosidase-like [K01206; EC 3.2.1.51]
124149115: alpha-L-fucosidase-like [K01206; EC 3.2.1.51]
124149116: alpha-L-fucosidase-like [K01206; EC 3.2.1.51]
124149117: alpha-L-fucosidase-like [K01206; EC 3.2.1.51]
124149118: alpha-L-fucosidase-like [K01206; EC 3.2.1.51]
124149120: alpha-L-fucosidase-like [K01206; EC 3.2.1.51]
124149121: alpha-L-fucosidase-like [K01206; EC 3.2.1.51]
124149122: alpha-L-fucosidase-like [K01206; EC 3.2.1.51]
124149123: alpha-L-fucosidase-like [K01206; EC 3.2.1.51]
124140147: tissue alpha-L-fucosidase-like [K01206; EC 3.2.1.51]
124140150: alpha-L-fucosidase-like isoform X2 [K01206; EC 3.2.1.51]
125371578: alpha-L-fucosidase-like [K01206; EC 3.2.1.51]
124133827: beta-hexosaminidase-like [K12373; EC 3.2.1.52]
124133952: uncharacterized protein LOC124133952 isoform X3 [K12373; EC 3.2.1.52]
124145608: beta-hexosaminidase subunit beta-like [K12373; EC 3.2.1.52]
124113383: beta-hexosaminidase-like isoform X1 [K12373; EC 3.2.1.52]
124113430: beta-hexosaminidase subunit beta-like [K12373; EC 3.2.1.52]
124113514: beta-hexosaminidase subunit beta-like isoform X1 [K12373; EC 3.2.1.52]
124150097: beta-hexosaminidase subunit beta-like isoform X1 [K12373; EC 3.2.1.52]
124152326: beta-mannosidase-like [K01192; EC 3.2.1.25]
124152335: beta-mannosidase-like isoform X2 [K01192; EC 3.2.1.25]
124152357: beta-mannosidase-like [K01192; EC 3.2.1.25]
124132515: lysosomal alpha-mannosidase-like isoform X1 [K12311; EC 3.2.1.24]
124132531: lysosomal alpha-mannosidase-like [K12311; EC 3.2.1.24]
124150398: lysosomal alpha-mannosidase-like isoform X1 [K12311; EC 3.2.1.24]
124132471: lysosomal alpha-mannosidase-like [K12311; EC 3.2.1.24]
124132488: lysosomal alpha-mannosidase-like isoform X2 [K12311; EC 3.2.1.24]
124129470: hyaluronidase B-like isoform X4 [K01197; EC 3.2.1.35]
124118160: arylsulfatase B-like [K01135; EC 3.1.6.12]
124118166: arylsulfatase B-like [K01135; EC 3.1.6.12]
124118167: arylsulfatase B-like [K01135; EC 3.1.6.12]
124118182: arylsulfatase B-like [K01135; EC 3.1.6.12]
124142654: arylsulfatase B-like [K01135; EC 3.1.6.12]
124142661: arylsulfatase B-like [K01135; EC 3.1.6.12]
124142672: arylsulfatase B-like [K01135; EC 3.1.6.12]
124142691: arylsulfatase J-like [K01135; EC 3.1.6.12]
124142705: arylsulfatase J-like [K01135; EC 3.1.6.12]
124142712: arylsulfatase B-like [K01135; EC 3.1.6.12]
124143421: arylsulfatase B-like [K01135; EC 3.1.6.12]
124143696: arylsulfatase B-like isoform X1 [K01135; EC 3.1.6.12]
124143795: arylsulfatase B-like [K01135; EC 3.1.6.12]
124143802: arylsulfatase B-like [K01135; EC 3.1.6.12]
124143811: arylsulfatase B-like [K01135; EC 3.1.6.12]
124143822: arylsulfatase B-like [K01135; EC 3.1.6.12]
124143839: arylsulfatase B-like [K01135; EC 3.1.6.12]
124143844: arylsulfatase B-like [K01135; EC 3.1.6.12]
124143845: arylsulfatase B-like [K01135; EC 3.1.6.12]
124143851: arylsulfatase B-like [K01135; EC 3.1.6.12]
124143862: arylsulfatase B-like [K01135; EC 3.1.6.12]
124143874: arylsulfatase B-like [K01135; EC 3.1.6.12]
124121090: arylsulfatase B-like [K01135; EC 3.1.6.12]
124121861: arylsulfatase B-like [K01135; EC 3.1.6.12]
124121947: arylsulfatase B-like isoform X1 [K01135; EC 3.1.6.12]
124134912: arylsulfatase B-like [K01135; EC 3.1.6.12]
124134913: arylsulfatase B-like [K01135; EC 3.1.6.12]
124134914: arylsulfatase B-like [K01135; EC 3.1.6.12]
124122502: arylsulfatase B-like [K01135; EC 3.1.6.12]
124145690: arylsulfatase B-like [K01135; EC 3.1.6.12]
124145792: arylsulfatase I-like [K01135; EC 3.1.6.12]
124145805: arylsulfatase B-like [K01135; EC 3.1.6.12]
124112822: arylsulfatase B-like [K01135; EC 3.1.6.12]
124124486: arylsulfatase B-like [K01135; EC 3.1.6.12]
124113120: arylsulfatase B-like [K01135; EC 3.1.6.12]
124113136: arylsulfatase B-like [K01135; EC 3.1.6.12]
124113181: arylsulfatase B-like isoform X2 [K01135; EC 3.1.6.12]
124113216: arylsulfatase B-like [K01135; EC 3.1.6.12]
124137818: arylsulfatase B-like [K01135; EC 3.1.6.12]
124126041: arylsulfatase B-like isoform X1 [K01135; EC 3.1.6.12]
124126043: arylsulfatase B-like [K01135; EC 3.1.6.12]
124126044: arylsulfatase B-like isoform X1 [K01135; EC 3.1.6.12]
124147767: arylsulfatase B-like isoform X1 [K01135; EC 3.1.6.12]
124147768: arylsulfatase B-like [K01135; EC 3.1.6.12]
124127423: arylsulfatase B-like isoform X2 [K01135; EC 3.1.6.12]
124128298: arylsulfatase B-like [K01135; EC 3.1.6.12]
124129229: arylsulfatase B-like isoform X1 [K01135; EC 3.1.6.12]
124117736: arylsulfatase B-like [K01135; EC 3.1.6.12]
124117737: arylsulfatase B-like [K01135; EC 3.1.6.12]
124117738: arylsulfatase B-like isoform X1 [K01135; EC 3.1.6.12]
124117739: arylsulfatase B-like [K01135; EC 3.1.6.12]
124117740: arylsulfatase B-like [K01135; EC 3.1.6.12]
124151544: arylsulfatase B-like [K01135; EC 3.1.6.12]
124151545: arylsulfatase B-like [K01135; EC 3.1.6.12]
124151555: arylsulfatase B-like [K01135; EC 3.1.6.12]
124151556: arylsulfatase B-like isoform X1 [K01135; EC 3.1.6.12]
124112853: N-acetylgalactosamine-6-sulfatase-like isoform X1 [K01132; EC 3.1.6.4]
124116039: N-acetylglucosamine-6-sulfatase-like [K01137; EC 3.1.6.14]
124116040: N-acetylglucosamine-6-sulfatase-like [K01137; EC 3.1.6.14]
124116042: N-acetylglucosamine-6-sulfatase-like isoform X2 [K01137; EC 3.1.6.14]
124117774: N-acetylglucosamine-6-sulfatase-like [K01137; EC 3.1.6.14]
124117782: N-acetylglucosamine-6-sulfatase-like [K01137; EC 3.1.6.14]
124118457: iduronate 2-sulfatase-like [K01136; EC 3.1.6.13]
124132900: iduronate 2-sulfatase-like [K01136; EC 3.1.6.13]
124118983: iduronate 2-sulfatase-like [K01136; EC 3.1.6.13]
124118984: iduronate 2-sulfatase-like [K01136; EC 3.1.6.13]
124152520: iduronate 2-sulfatase-like [K01136; EC 3.1.6.13]
124152521: iduronate 2-sulfatase-like [K01136; EC 3.1.6.13]
124152523: iduronate 2-sulfatase-like [K01136; EC 3.1.6.13]
124152524: iduronate 2-sulfatase-like [K01136; EC 3.1.6.13]
124152526: iduronate 2-sulfatase-like [K01136; EC 3.1.6.13]
124152528: iduronate 2-sulfatase-like [K01136; EC 3.1.6.13]
124152530: iduronate 2-sulfatase-like [K01136; EC 3.1.6.13]
124152531: iduronate 2-sulfatase-like [K01136; EC 3.1.6.13]
124152532: iduronate 2-sulfatase-like [K01136; EC 3.1.6.13]
124152533: iduronate 2-sulfatase-like [K01136; EC 3.1.6.13]
124152534: iduronate 2-sulfatase-like [K01136; EC 3.1.6.13]
124152535: iduronate 2-sulfatase-like [K01136; EC 3.1.6.13]
124152538: iduronate 2-sulfatase-like [K01136; EC 3.1.6.13]
124122656: iduronate 2-sulfatase-like [K01136; EC 3.1.6.13]
124122661: iduronate 2-sulfatase-like [K01136; EC 3.1.6.13]
124112807: iduronate 2-sulfatase-like [K01136; EC 3.1.6.13]
124112980: iduronate 2-sulfatase-like [K01136; EC 3.1.6.13]
124113001: iduronate 2-sulfatase-like [K01136; EC 3.1.6.13]
124149615: iduronate 2-sulfatase-like [K01136; EC 3.1.6.13]
124119286: N-sulphoglucosamine sulphohydrolase-like [K01565; EC 3.10.1.1]
124152992: N-sulphoglucosamine sulphohydrolase-like [K01565; EC 3.10.1.1]
124134918: N-sulphoglucosamine sulphohydrolase-like [K01565; EC 3.10.1.1]
124113807: N-sulphoglucosamine sulphohydrolase-like [K01565; EC 3.10.1.1]
124151766: N-sulphoglucosamine sulphohydrolase-like [K01565; EC 3.10.1.1]
124140297: lysosomal acid lipase/cholesteryl ester hydrolase-like [K01052; EC 3.1.1.13]
124150406: lysosomal acid lipase/cholesteryl ester hydrolase-like [K01052; EC 3.1.1.13]
124150419: lysosomal acid lipase/cholesteryl ester hydrolase-like [K01052; EC 3.1.1.13]
124150420: lysosomal acid lipase/cholesteryl ester hydrolase-like [K01052; EC 3.1.1.13]
124150422: lysosomal acid lipase/cholesteryl ester hydrolase-like [K01052; EC 3.1.1.13]
124150423: lysosomal acid lipase/cholesteryl ester hydrolase-like [K01052; EC 3.1.1.13]
125371623: lysosomal acid lipase/cholesteryl ester hydrolase-like [K01052; EC 3.1.1.13]
124141807: phospholipase A2 group XV-like isoform X1 [K06129; EC 3.1.1.5]
124121284: plancitoxin-1-like isoform X1 [K01158; EC 3.1.22.1]
124144633: plancitoxin-1-like [K01158; EC 3.1.22.1]
124135074: prostatic acid phosphatase-like isoform X1 [K14410; EC 3.1.3.2]
124112085: prostatic acid phosphatase-like [K14410; EC 3.1.3.2]
124112086: lysosomal acid phosphatase-like [K14410; EC 3.1.3.2]
124112092: prostatic acid phosphatase-like [K14410; EC 3.1.3.2]
124112093: prostatic acid phosphatase-like [K14410; EC 3.1.3.2]
124125395: prostatic acid phosphatase-like [K14410; EC 3.1.3.2]
124115880: prostatic acid phosphatase-like [K14410; EC 3.1.3.2]
124115899: prostatic acid phosphatase-like [K14410; EC 3.1.3.2]
124119629: tartrate-resistant acid phosphatase type 5-like [K14379; EC 3.1.3.2]
124146238: tartrate-resistant acid phosphatase type 5-like [K14379; EC 3.1.3.2]
124118071: sphingomyelin phosphodiesterase-like [K12350; EC 3.1.4.12]
124120575: sphingomyelin phosphodiesterase-like [K12350; EC 3.1.4.12]
124147336: sphingomyelin phosphodiesterase A-like [K12350; EC 3.1.4.12]
124118067: sphingomyelin phosphodiesterase-like [K12350; EC 3.1.4.12]
124118068: sphingomyelin phosphodiesterase-like [K12350; EC 3.1.4.12]
124134466: acid ceramidase-like [K12348; EC 3.5.1.23]
124134467: acid ceramidase-like [K12348; EC 3.5.1.23]
124133712: N(4)-(Beta-N-acetylglucosaminyl)-L-asparaginase- like [K01444; EC 3.5.1.26]
124147035: N(4)-(beta-N-acetylglucosaminyl)-L-asparaginase- like [K01444; EC 3.5.1.26]
124131255: prosaposin-like [K12382]
124133656: ganglioside GM2 activator-like [K12383]
124135124: ganglioside GM2 activator-like [K12383]
124122167: ganglioside GM2 activator-like [K12383]
124122983: ganglioside GM2 activator-like [K12383]
124145334: ganglioside GM2 activator-like [K12383]
124112546: ganglioside GM2 activator-like [K12383]
124124671: uncharacterized protein LOC124124671 isoform X1 [K12383]
124137335: ganglioside GM2 activator-like [K12383]
124137336: ganglioside GM2 activator-like [K12383]
124137337: ganglioside GM2 activator-like [K12383]
124137414: ganglioside GM2 activator-like [K12383]
124126409: ganglioside GM2 activator-like [K12383]
124126411: ganglioside GM2 activator-like [K12383]
124149100: ganglioside GM2 activator-like [K12383]
124139837: ganglioside GM2 activator-like [K12383]
124139855: ganglioside GM2 activator-like [K12383]
124144804: lysosomal thioesterase PPT2-A-like [K01074; EC 3.1.2.22]
124144805: lysosomal thioesterase PPT2-like [K01074; EC 3.1.2.22]
124115379: palmitoyl-protein thioesterase 1-like [K01074; EC 3.1.2.22]
125382135: palmitoyl-protein thioesterase 1-like [K01074; EC 3.1.2.22]
124110388: lysosome-associated membrane glycoprotein 2-like [K06528]
124142416: leukocyte surface antigen CD53-like [K06497]
124146302: CD63 antigen-like [K06497]
124146303: tetraspanin-8-like [K06497]
124140514: CD63 antigen-like [K06497]
124133986: lysosome membrane protein 2-like isoform X2 [K12384]
124139596: lysosome membrane protein 2-like [K12384]
124133275: protein patched homolog 1-like isoform X1 [K12385]
124112759: protein patched homolog 1-like isoform X1 [K12385]
124139428: NPC intracellular cholesterol transporter 1-like [K12385]
124145097: NPC intracellular cholesterol transporter 2-like [K13443]
124145108: NPC intracellular cholesterol transporter 2-like [K13443]
124145119: NPC intracellular cholesterol transporter 2-like isoform X1 [K13443]
124145142: NPC intracellular cholesterol transporter 2-like [K13443]
124113741: cystinosin-like isoform X1 [K12386]
124113742: cystinosin-like [K12386]
124144450: uncharacterized transporter slc-17.2-like [K12301]
124135137: sialin-like [K12301]
124111172: sialin-like [K12301]
124111173: uncharacterized transporter slc-17.2-like [K12301]
124111191: sialin-like [K12301]
124111192: sialin-like [K12301]
124111209: sialin-like [K12301]
124111716: sialin-like [K12301]
124136115: sialin-like [K12301]
124112812: uncharacterized transporter slc-17.2-like [K12301]
124124327: uncharacterized transporter slc-17.2-like isoform X1 [K12301]
124124331: uncharacterized transporter slc-17.2-like [K12301]
124113427: sialin-like [K12301]
124114079: sialin-like isoform X1 [K12301]
124114189: uncharacterized transporter slc-17.2-like [K12301]
124114325: sialin-like isoform X1 [K12301]
124114499: sialin-like [K12301]
124139080: uncharacterized transporter slc-17.2-like [K12301]
124148230: sialin-like [K12301]
124129048: sodium-dependent phosphate transport protein 3-like [K12301]
124149493: sialin-like isoform X1 [K12301]
124149494: sialin-like [K12301]
124149495: sialin-like [K12301]
124149496: sialin-like isoform X1 [K12301]
124149590: sialin-like [K12301]
124115493: uncharacterized transporter slc-17.2-like [K12301]
124121570: uncharacterized transporter slc-17.2-like isoform X1 [K12301]
124124330: uncharacterized transporter slc-17.2-like [K12301]
125378591: uncharacterized transporter slc-17.2-like [K12301]
125378855: uncharacterized transporter slc-17.2-like [K12301]
124124328: uncharacterized transporter slc-17.2-like isoform X1 [K12301]
124124329: uncharacterized transporter slc-17.2-like [K12301]
124142632: natural resistance-associated macrophage protein 2-like [K21398]
124135877: metal transporter nramp1 homolog isoform X1 [K21398]
124125949: lysosomal-associated transmembrane protein 4A-like isoform X1 [K12387]
124142830: ATP-binding cassette sub-family A member 2-like isoform X1 [K05642]
124135219: ABC-type oligopeptide transporter ABCB9-like [K05656]
124117433: ectonucleoside triphosphate diphosphohydrolase 4-like [K12305; EC 3.6.1.6]
124133822: sortilin-like [K12388]
124146868: battenin-like [K12389]
124113936: battenin-like isoform X2 [K12389]
124132726: ceroid-lipofuscinosis neuronal protein 5-like [K12390]
124115632: ceroid-lipofuscinosis neuronal protein 5-like [K12390]
124115645: ceroid-lipofuscinosis neuronal protein 5 homolog isoform X1 [K12390]
124115646: ceroid-lipofuscinosis neuronal protein 5-like [K12390]
124115648: ceroid-lipofuscinosis neuronal protein 5-like [K12390]
124143672: major facilitator superfamily domain-containing protein 8-like isoform X1 [K12307]
124132561: heparan-alpha-glucosaminide N-acetyltransferase-like isoform X1 [K10532; EC 2.3.1.78]
124115624: heparan-alpha-glucosaminide N-acetyltransferase-like [K10532; EC 2.3.1.78]
124145873: formylglycine-generating enzyme-like [K13444; EC 1.8.3.7]
124141048: N-acetylglucosamine-1-phosphotransferase subunits alpha/beta-like [K08239; EC 2.7.8.17]
124151059: N-acetylglucosamine-1-phosphotransferase subunit gamma-like isoform X1 [K10087]
124134411: uncharacterized protein LOC124134411 isoform X1 [K01125; EC 3.1.4.45]
124110850: multiple epidermal growth factor-like domains protein 10 isoform X1 [K01125; EC 3.1.4.45]
124137939: N-acetylglucosamine-1-phosphodiester alpha-N-acetylglucosaminidase-like [K01125; EC 3.1.4.45]
124140047: N-acetylglucosamine-1-phosphodiester alpha-N-acetylglucosaminidase-like [K01125; EC 3.1.4.45]
124140048: N-acetylglucosamine-1-phosphodiester alpha-N-acetylglucosaminidase-like [K01125; EC 3.1.4.45]
124112441: cation-independent mannose-6-phosphate receptor-like isoform X1 [K06564]
124152746: cation-dependent mannose-6-phosphate receptor-like [K10089]
124121819: cation-dependent mannose-6-phosphate receptor-like [K10089]
124131017: uncharacterized protein LOC124131017 isoform X1 [K10089]
124140441: cation-dependent mannose-6-phosphate receptor-like isoform X1 [K10089]
124117794: cation-dependent mannose-6-phosphate receptor-like [K10089]
124147654: clathrin light chain B-like isoform X2 [K04645]
124137795: clathrin heavy chain 1 isoform X1 [K04646]
124112224: AP-1 complex subunit gamma-1-like isoform X1 [K12391]
124138723: AP-1 complex subunit beta-1-like [K12392]
124135620: AP-1 complex subunit mu-1 isoform X1 [K12393]
124120884: AP-1 complex subunit sigma-2 isoform X1 [K12394]
124153051: AP-3 complex subunit delta-1-like isoform X1 [K12396]
124119492: AP-3 complex subunit beta-2-like isoform X1 [K12397]
124152780: AP-3 complex subunit mu-2-like isoform X1 [K12398]
124115425: AP-3 complex subunit sigma-1-like [K12399]
124127093: AP-4 complex subunit epsilon-1-like isoform X1 [K12400]
124116335: AP-4 complex subunit beta-1-like [K12401]
124134878: AP-4 complex subunit mu-1-like [K12402]
124137064: AP-4 complex subunit sigma-1-like [K12403]
124139547: ADP-ribosylation factor-binding protein GGA1-like isoform X1 [K12404]
124119164: lipopolysaccharide-induced tumor necrosis factor-alpha factor homolog [K19363]
124120398: cell death-inducing p53-target protein 1-like isoform X1 [K19363]
124145839: lipopolysaccharide-induced tumor necrosis factor-alpha factor homolog [K19363]
124145840: cell death-inducing p53-target protein 1 homolog [K19363]
124145841: lipopolysaccharide-induced tumor necrosis factor-alpha factor homolog [K19363]
124113658: lipopolysaccharide-induced tumor necrosis factor-alpha factor homolog [K19363]
124113698: lipopolysaccharide-induced tumor necrosis factor-alpha factor homolog [K19363]
124113700: lipopolysaccharide-induced tumor necrosis factor-alpha factor homolog [K19363]

## Compounds on the reference map, across all species
ATP; ADP; D-Mannose; D-Mannose 6-phosphate

## Related pathways
Other glycan degradation; Glycosaminoglycan degradation; SNARE interactions in vesicular transport; Autophagy - animal; Endocytosis
